Trehalose biosynthesis in Streptomyces ipomoeae 91-03

Class: Glycan biosynthesis. Proteins placed by automatic annotation (unreviewed entries).

Member: trehalose-phosphatase (EC 3.1.3.12). Genes: otsB (STRIP9103_04279, L1KJX2)
  alpha,alpha-trehalose 6-phosphate + H2O = alpha,alpha-trehalose + phosphate [RHEA:23420]
Other members. Genes: treZ (STRIP9103_07843, L1L1X3)
